Pathway: Citrate cycle (TCA cycle) - Paucibacter sp. KCTC 42545
KEGG pathway pkt00020
Organism: Paucibacter sp. KCTC 42545 (Prokaryotes > Bacteria > Betaproteobacteria > Roseateles)
Projected from a reference pathway through KEGG orthologs, so not all of it need apply to this organism.
Only part of this genome's gene assignments is listed here.
Class: Metabolism > Carbohydrate metabolism

## Citrate cycle, second carbon oxidation, 2-oxoglutarate => oxaloacetate (module M00011, complete in this genome)
(1) 2-Oxoglutarate + Enzyme N6-(lipoyl)lysine => [Dihydrolipoyllysine-residue succinyltransferase] S-succinyldihydrolipoyllysine. 2-Oxoglutarate + Thiamin diphosphate <=> 3-Carboxy-1-hydroxypropyl-ThPP + CO2 (R00621, EC 1.2.4.2). Catalysed by 2-oxoglutarate dehydrogenase E1 component: sucA (AT984_12660). Then: 3-Carboxy-1-hydroxypropyl-ThPP + Enzyme N6-(lipoyl)lysine <=> [Dihydrolipoyllysine-residue succinyltransferase] S-succinyldihydrolipoyllysine + Thiamin diphosphate (R03316, EC 1.2.4.2). Catalysed by 2-oxoglutarate dehydrogenase E1 component: sucA. Alternatively: 2-Oxoglutarate + Enzyme N6-(lipoyl)lysine <=> [Dihydrolipoyllysine-residue succinyltransferase] S-succinyldihydrolipoyllysine + CO2 (R01700, EC 1.2.4.2). Catalysed by 2-oxoglutarate dehydrogenase E1 component: sucA.
(2) [Dihydrolipoyllysine-residue succinyltransferase] S-succinyldihydrolipoyllysine <=> Succinyl-CoA + Enzyme N6-(dihydrolipoyl)lysine. Succinyl-CoA + Enzyme N6-(dihydrolipoyl)lysine <=> CoA + [Dihydrolipoyllysine-residue succinyltransferase] S-succinyldihydrolipoyllysine (R02570, EC 2.3.1.61). Catalysed by 2-oxoglutarate dehydrogenase E2 component (dihydrolipoamide succinyltransferase): AT984_12655.
(3) Enzyme N6-(dihydrolipoyl)lysine <=> Enzyme N6-(lipoyl)lysine. Enzyme N6-(dihydrolipoyl)lysine + NAD+ <=> Enzyme N6-(lipoyl)lysine + NADH + H+ (R07618, EC 1.8.1.4). Catalysed by dihydrolipoyl dehydrogenase: AT984_02935, AT984_12645.
(4) Succinyl-CoA <=> Succinate. ATP + Succinate + CoA <=> ADP + Orthophosphate + Succinyl-CoA (R00405, EC 6.2.1.5). Catalysed by succinyl-CoA synthetase alpha subunit: AT984_17600; succinyl-CoA synthetase beta subunit: sucC (AT984_17595). Alternatively: Succinyl-CoA + Acetate <=> Acetyl-CoA + Succinate (R10343, EC 2.8.3.18). Catalysed by succinyl-CoA:acetate CoA-transferase: AT984_11660.
(5) Succinate <=> Fumarate. Quinone + Succinate <=> Hydroquinone + Fumarate (R02164, EC 1.3.5.1). Catalysed by succinate dehydrogenase flavoprotein subunit: AT984_09405; succinate dehydrogenase iron-sulfur subunit: sdhB (AT984_09400).
(6) Fumarate <=> (S)-Malate. (S)-Malate <=> Fumarate + H2O (R01082, EC 4.2.1.2). Catalysed by fumarate hydratase, class I: AT984_05490; fumarate hydratase, class II: AT984_03520.
(7) (S)-Malate <=> Oxaloacetate. (S)-Malate + NAD+ <=> Oxaloacetate + NADH + H+ (R00342, EC 1.1.1.37). Catalysed by malate dehydrogenase: AT984_09425.

## Citrate cycle, first carbon oxidation, oxaloacetate => 2-oxoglutarate (module M00010, complete in this genome)
(1) Oxaloacetate + Acetyl-CoA <=> Citrate. Citrate + CoA <=> Acetyl-CoA + H2O + Oxaloacetate (R00351, EC 2.3.3.1). Catalysed by citrate synthase: gltA (AT984_09390).
(2) Citrate <=> Isocitrate. Citrate <=> cis-Aconitate + H2O (R01325, EC 4.2.1.3). Catalysed by aconitate hydratase 2 / 2-methylisocitrate dehydratase: AT984_09450. Then: Isocitrate <=> cis-Aconitate + H2O (R01900, EC 4.2.1.3). Catalysed by aconitate hydratase 2 / 2-methylisocitrate dehydratase: AT984_09450. Alternatively: Citrate <=> Isocitrate (R01324, EC 4.2.1.3). Catalysed by aconitate hydratase 2 / 2-methylisocitrate dehydratase: AT984_09450.
(3) Isocitrate => 2-Oxoglutarate. Isocitrate + NADP+ <=> Oxalosuccinate + NADPH + H+ (R01899, EC 1.1.1.42). Catalysed by isocitrate dehydrogenase: AT984_11335, AT984_11340. Then: Oxalosuccinate <=> 2-Oxoglutarate + CO2 (R00268, EC 1.1.1.42). Catalysed by isocitrate dehydrogenase: AT984_11335, AT984_11340. Alternatively: Isocitrate + NADP+ <=> 2-Oxoglutarate + CO2 + NADPH + H+ (R00267, EC 1.1.1.42). Catalysed by isocitrate dehydrogenase: AT984_11335, AT984_11340.

## Pyruvate oxidation, pyruvate => acetyl-CoA (module M00307, complete in this genome)
(1) Pyruvate + Thiamin diphosphate => 2-(alpha-Hydroxyethyl)thiamine diphosphate. Pyruvate + Thiamin diphosphate <=> 2-(alpha-Hydroxyethyl)thiamine diphosphate + CO2 (R00014, EC 1.2.4.1). Catalysed by pyruvate dehydrogenase E1 component: aceE (AT984_02925).
(2) 2-(alpha-Hydroxyethyl)thiamine diphosphate + Enzyme N6-(lipoyl)lysine <=> [Dihydrolipoyllysine-residue acetyltransferase] S-acetyldihydrolipoyllysine + Thiamin diphosphate (R03270, EC 1.2.4.1). Catalysed by pyruvate dehydrogenase E1 component: aceE.
(3) [Dihydrolipoyllysine-residue acetyltransferase] S-acetyldihydrolipoyllysine <=> Acetyl-CoA + Enzyme N6-(dihydrolipoyl)lysine. Acetyl-CoA + Enzyme N6-(dihydrolipoyl)lysine <=> CoA + [Dihydrolipoyllysine-residue acetyltransferase] S-acetyldihydrolipoyllysine (R02569, EC 2.3.1.12). Catalysed by pyruvate dehydrogenase E2 component (dihydrolipoyllysine-residue acetyltransferase): AT984_02930.
  Alternative to steps 1-3: Pyruvate => Acetyl-CoA. Pyruvate + CoA + NAD+ <=> Acetyl-CoA + CO2 + NADH + H+ (R00209, EC 1.2.1.104). Catalysed by pyruvate dehydrogenase E1 component: aceE; dihydrolipoyl dehydrogenase: AT984_02935, AT984_12645; pyruvate dehydrogenase E2 component (dihydrolipoyllysine-residue acetyltransferase): AT984_02930.
(4) Enzyme N6-(dihydrolipoyl)lysine <=> Enzyme N6-(lipoyl)lysine. Reaction R07618 (AT984_02935, AT984_12645), as in step 3 of module M00011.

## Further reactions
  Oxaloacetate => Phosphoenolpyruvate. GTP + Oxaloacetate <=> GDP + Phosphoenolpyruvate + CO2 (R00431, EC 4.1.1.32). Catalysed by phosphoenolpyruvate carboxykinase (GTP): AT984_19835.
  Oxaloacetate => Phosphoenolpyruvate. ITP + Oxaloacetate <=> IDP + Phosphoenolpyruvate + CO2 (R00726, EC 4.1.1.32). Catalysed by phosphoenolpyruvate carboxykinase (GTP): AT984_19835.

## Modules complete in this genome
  Citrate cycle, first carbon oxidation, oxaloacetate => 2-oxoglutarate (M00010)
  Citrate cycle, second carbon oxidation, 2-oxoglutarate => oxaloacetate (M00011)
  Gluconeogenesis, oxaloacetate => fructose-6P (M00003)
  Pyruvate oxidation, pyruvate => acetyl-CoA (M00307)
